MapMan bin: External stimuli response > pathogen > effector-triggered immunity (ETI) network > immunity suppressor protein (SOBER/TIPSY)
Species: Pisum sativum
Database: MapMan bin assignment (PLAZA 5.0)
Identifier: 26.9.2.6
Parent bin: External stimuli response > pathogen > effector-triggered immunity (ETI) network

Genes assigned to this bin (1):
- Psat4g003480
